# ACSS2
Organism: Homo sapiens
Evidence: text mining, prediction, high-throughput screens or automatic expansion of pathway diagrams; not curated as such by hand
Identifier: Q9NR19
Protein name: Acetyl-coenzyme A synthetase, cytoplasmic

Text-mined or predicted regulation:
Transcription factors without a cited paper, each regulates transcription of ACSS2: ARID2, ELF1, ETV1, ETV4, GABPA, HBP1, MBD1, NFE2L2, POU2F1, TGIF2 [ReMap, DoRothEA confidence D]; CEBPA [ARACNe-GTEx, PAZAR, DoRothEA confidence D]; CTCF [ENCODE-proximal, PAZAR, DoRothEA confidence D]; E2F4, ETS1, FOS, FOXP1, HNF4A, PRDM14, STAT1, TFAP2C [PAZAR, DoRothEA confidence D]; EP300, FOXA1, SPI1 [ENCODE-distal]; ESRRA [ARACNe-GTEx, JASPAR, ReMap, DoRothEA confidence B]; GATA2 [HOCOMOCO, JASPAR, PAZAR, DoRothEA confidence C]; JUN [RegNetwork, TRED, DoRothEA confidence D]; PRDM1 [HOCOMOCO, ReMap, DoRothEA confidence C]; RAD21 [ENCODE-proximal]
Phosphorylation at Ser659 by ACSS2 [REACH; PMID 28552616]